Chorismate biosynthesis in Gloeomargarita lithophora Alchichica-D10

Class: Metabolic intermediate biosynthesis. Proteins placed by automatic annotation (unreviewed entries).

Sub-pathway: chorismate from D-erythrose 4-phosphate and phosphoenolpyruvate
Step 2 of 7: 3-dehydroquinate synthase (EC 4.2.3.4). Genes: aroB (GlitD10_2616, A0A1J0AGA9)
  7-phospho-2-dehydro-3-deoxy-D-arabino-heptonate = 3-dehydroquinate + phosphate [RHEA:21968]
Step 3 of 7: 3-dehydroquinate dehydratase (EC 4.2.1.10). Genes: qutE (GlitD10_2640, A0A1J0AGC9)
  3-dehydroquinate = 3-dehydroshikimate + H2O [RHEA:21096]
Step 4 of 7: shikimate dehydrogenase (NADP(+)) (EC 1.1.1.25). Genes: aroE (GlitD10_0366, A0A1J0A9Q7)
  shikimate + NADP(+) = 3-dehydroshikimate + NADPH + H(+) [RHEA:17737]
Step 5 of 7: shikimate kinase (EC 2.7.1.71). Genes: aroL (GlitD10_2861, A0A1J0AH00)
  shikimate + ATP = 3-phosphoshikimate + ADP + H(+) [RHEA:13121]
Step 6 of 7: 3-phosphoshikimate 1-carboxyvinyltransferase (EC 2.5.1.19). Genes: aroA-2 (GlitD10_1503, A0A1J0AD12)
  3-phosphoshikimate + phosphoenolpyruvate = 5-O-(1-carboxyvinyl)-3-phosphoshikimate + phosphate [RHEA:21256]
Step 7 of 7: chorismate synthase (EC 4.2.3.5). Genes: aroC (GlitD10_2274, A0A1J0AF89)
  5-O-(1-carboxyvinyl)-3-phosphoshikimate = chorismate + phosphate [RHEA:21020]
